Pathway: Phosphotransferase system (PTS) - Streptomyces carpaticus SCPM-O-B-9993
KEGG pathway scaf02060
Organism: Streptomyces carpaticus SCPM-O-B-9993 (Prokaryotes > Bacteria > Actinomycetota > Kitasatosporales)
Genes are placed on KEGG's reference pathway by orthology. The organism may not use every step.
Only part of this genome's gene assignments is listed here.
Class: Environmental Information Processing > Membrane transport

[Genes]
  ptsP (N0X72_02690): phosphoenolpyruvate-protein phosphotransferase (PTS system enzyme I) [K08483; EC 2.7.3.9]
